Efferocytosis - Zhongshania aliphaticivorans
KEGG pathway zal04148
Organism: Zhongshania aliphaticivorans (Prokaryotes > Bacteria > other Gammaproteobacteria > Zhongshania)
Projected from a reference pathway through KEGG orthologs, so not all of it need apply to this organism.
Only part of this genome's gene assignments is listed here.
Class: Cellular Processes > Transport and catabolism

[Genes]
- AZF00_14655: ubiquinol-cytochrome c reductase iron-sulfur subunit [K00411; EC 7.1.1.8]
